L-arginine biosynthesis in Pseudidiomarina gelatinasegens

Class: Amino-acid biosynthesis. Proteins placed by automatic annotation (unreviewed entries).

Sub-pathway: N(2)-acetyl-L-ornithine from L-glutamate
Step 2 of 4: acetylglutamate kinase (EC 2.7.2.8). Genes: argB (EGC76_08930, A0A443YYV5)
  N-acetyl-L-glutamate + ATP = N-acetyl-L-glutamyl 5-phosphate + ADP [RHEA:14629]
Step 3 of 4: N-acetyl-gamma-glutamyl-phosphate reductase (EC 1.2.1.38). Genes: argC (EGC76_08925, A0A443YZ29)
  N-acetyl-L-glutamate 5-semialdehyde + phosphate + NADP(+) = N-acetyl-L-glutamyl 5-phosphate + NADPH + H(+) [RHEA:21588]
Step 4 of 4: acetylornithine transaminase (EC 2.6.1.11). Genes: argD (EGC76_10935, A0A443YXZ0)
  N(2)-acetyl-L-ornithine + 2-oxoglutarate = N-acetyl-L-glutamate 5-semialdehyde + L-glutamate [RHEA:18049]

Sub-pathway: carbamoyl phosphate from bicarbonate
Step 1 of 1: carbamoyl-phosphate synthase (glutamine-hydrolyzing) (EC 6.3.5.5). Genes: carA (EGC76_00680, A0A443Z766)
  hydrogencarbonate + L-glutamine + 2 ATP + H2O = carbamoyl phosphate + L-glutamate + 2 ADP + phosphate + 2 H(+) [RHEA:18633]
  L-glutamine + H2O = L-glutamate + NH4(+) [RHEA:15889]
Step 1 of 1: carbamoyl-phosphate synthase (glutamine-hydrolyzing) (EC 6.3.5.5); carbamoyl-phosphate synthase (ammonia) (EC 6.3.4.16). Genes: carB (EGC76_00675, A0A443Z759)
  hydrogencarbonate + L-glutamine + 2 ATP + H2O = carbamoyl phosphate + L-glutamate + 2 ADP + phosphate + 2 H(+) [RHEA:18633]
  hydrogencarbonate + NH4(+) + 2 ATP = carbamoyl phosphate + 2 ADP + phosphate + 2 H(+) [RHEA:18029]

Sub-pathway: L-arginine from L-ornithine and carbamoyl phosphate
Step 2 of 3: argininosuccinate synthase (EC 6.3.4.5). Genes: argG (EGC76_08940, A0A443YYS6)
  L-citrulline + L-aspartate + ATP = 2-(N(omega)-L-arginino)succinate + AMP + diphosphate + H(+) [RHEA:10932]
Step 3 of 3: argininosuccinate lyase (EC 4.3.2.1); amino-acid N-acetyltransferase (EC 2.3.1.1). Genes: argH (EGC76_08945, A0A443YYU5)
  2-(N(omega)-L-arginino)succinate = fumarate + L-arginine [RHEA:24020]
  L-glutamate + acetyl-CoA = N-acetyl-L-glutamate + CoA + H(+) [RHEA:24292]

Not placed at a step:
Other members. Genes: argR (EGC76_02145, A0A443Z816)
